Pyruvate metabolism - Ensifer canadensis
KEGG pathway ecaa00620
Organism: Ensifer canadensis (Prokaryotes > Bacteria > Alphaproteobacteria > Ensifer)
The steps and any description are KEGG's general ones. This genome's genes are matched to them by orthology.
Class: Metabolism > Carbohydrate metabolism

[Pyruvate oxidation, pyruvate => acetyl-CoA (module M00307, complete in this genome)]
1) Pyruvate + Thiamin diphosphate => 2-(alpha-Hydroxyethyl)thiamine diphosphate. Pyruvate + Thiamin diphosphate <=> 2-(alpha-Hydroxyethyl)thiamine diphosphate + CO2 (R00014, EC 1.2.4.1). Catalysed by pyruvate dehydrogenase E1 component subunit alpha: pdhA (J3R84_05975); pyruvate dehydrogenase E1 component subunit beta: J3R84_05980; pyruvate dehydrogenase E1 component: J3R84_21455.
2) 2-(alpha-Hydroxyethyl)thiamine diphosphate + Enzyme N6-(lipoyl)lysine <=> [Dihydrolipoyllysine-residue acetyltransferase] S-acetyldihydrolipoyllysine + Thiamin diphosphate (R03270, EC 1.2.4.1). Catalysed by pyruvate dehydrogenase E1 component subunit alpha: pdhA; pyruvate dehydrogenase E1 component subunit beta: J3R84_05980; pyruvate dehydrogenase E1 component: J3R84_21455.
3) [Dihydrolipoyllysine-residue acetyltransferase] S-acetyldihydrolipoyllysine <=> Acetyl-CoA + Enzyme N6-(dihydrolipoyl)lysine. Acetyl-CoA + Enzyme N6-(dihydrolipoyl)lysine <=> CoA + [Dihydrolipoyllysine-residue acetyltransferase] S-acetyldihydrolipoyllysine (R02569, EC 2.3.1.12). Catalysed by pyruvate dehydrogenase E2 component (dihydrolipoyllysine-residue acetyltransferase): J3R84_05985.
  Alternative to steps 1-3: Pyruvate => Acetyl-CoA. Pyruvate + CoA + NAD+ <=> Acetyl-CoA + CO2 + NADH + H+ (R00209, EC 1.2.1.104). Catalysed by pyruvate dehydrogenase E1 component subunit alpha: pdhA; pyruvate dehydrogenase E1 component subunit beta: J3R84_05980; pyruvate dehydrogenase E1 component: J3R84_21455; dihydrolipoyl dehydrogenase: lpdA (J3R84_06000), lpdA (J3R84_15805), lpdA (J3R84_16515), lpdA (J3R84_37550); pyruvate dehydrogenase E2 component (dihydrolipoyllysine-residue acetyltransferase): J3R84_05985.
4) Enzyme N6-(dihydrolipoyl)lysine <=> Enzyme N6-(lipoyl)lysine. Enzyme N6-(dihydrolipoyl)lysine + NAD+ <=> Enzyme N6-(lipoyl)lysine + NADH + H+ (R07618, EC 1.8.1.4). Catalysed by dihydrolipoyl dehydrogenase: lpdA.

[Phosphate acetyltransferase-acetate kinase pathway, acetyl-CoA => acetate (module M00579, complete in this genome)]
1) Acetyl-CoA <=> Acetyl phosphate. Acetyl-CoA + Orthophosphate <=> CoA + Acetyl phosphate (R00230, EC 2.3.1.8). Catalysed by phosphate acetyltransferase: pta (J3R84_21015), J3R84_35805.
2) Acetyl phosphate <=> Acetate. ATP + Acetate <=> ADP + Acetyl phosphate (R00315, EC 2.7.2.1). Catalysed by acetate kinase: J3R84_35800.

[CAM (Crassulacean acid metabolism), light (module M00169, complete in this genome)]
1) (S)-Malate <=> Pyruvate + CO2. (S)-Malate + NADP+ <=> Pyruvate + CO2 + NADPH + H+ (R00216, EC 1.1.1.40). Catalysed by malate dehydrogenase (oxaloacetate-decarboxylating)(NADP+): J3R84_00175, J3R84_08075.
2) Pyruvate <=> Phosphoenolpyruvate. ATP + Pyruvate + Orthophosphate <=> AMP + Phosphoenolpyruvate + Diphosphate (R00206, EC 2.7.9.1). Catalysed by pyruvate, orthophosphate dikinase: ppdK (J3R84_02950).

[Further reactions]
  Oxaloacetate <=> (S)-Malate. (S)-Malate + NAD+ <=> Oxaloacetate + NADH + H+ (R00342, EC 1.1.1.37). Catalysed by malate dehydrogenase: mdh (J3R84_16565).
  Phosphoenolpyruvate => Pyruvate. ATP + Pyruvate <=> ADP + Phosphoenolpyruvate (R00200, EC 2.7.1.40). Catalysed by pyruvate kinase: pyk (J3R84_15010).
  Acetyl phosphate => Acetate. Acetyl phosphate + H2O <=> Acetate + Orthophosphate (R00317, EC 3.6.1.7). Catalysed by acylphosphatase: J3R84_21730.
  Acetate <=> Acetyl adenylate. ATP + Acetate <=> Diphosphate + Acetyl adenylate (R00316, EC 6.2.1.1). Catalysed by acetyl-CoA synthetase: J3R84_14090, acs (J3R84_17610).
  Acetyl adenylate <=> Acetyl-CoA. Acetyl adenylate + CoA <=> AMP + Acetyl-CoA (R00236, EC 6.2.1.1). Catalysed by acetyl-CoA synthetase: J3R84_14090, acs.
  Acetyl-CoA => Acetoacetyl-CoA. 2 Acetyl-CoA <=> CoA + Acetoacetyl-CoA (R00238, EC 2.3.1.9). Catalysed by acetyl-CoA C-acetyltransferase: J3R84_00825, J3R84_02665, J3R84_15810, J3R84_17280.
  Acetyl-CoA => (S)-Malate. (S)-Malate + CoA <=> Acetyl-CoA + H2O + Glyoxylate (R00472, EC 2.3.3.9). Catalysed by malate synthase: J3R84_18010.
  Pyruvate => Oxaloacetate. ATP + Pyruvate + HCO3- <=> ADP + Orthophosphate + Oxaloacetate (R00344, EC 6.4.1.1). Catalysed by pyruvate carboxylase: pyc (J3R84_17360).
  Acetate <=> Acetyl-CoA. Succinyl-CoA + Acetate <=> Acetyl-CoA + Succinate (R10343, EC 2.8.3.18). Catalysed by succinyl-CoA:acetate CoA-transferase: J3R84_06115.
  Acetyl-CoA => Malonyl-CoA. ATP + Acetyl-CoA + HCO3- <=> ADP + Orthophosphate + Malonyl-CoA (R00742, EC 6.4.1.2). Catalysed by acetyl-CoA carboxylase, biotin carboxylase subunit: accC (J3R84_05270), J3R84_20160; acetyl-CoA carboxylase carboxyl transferase subunit alpha: J3R84_14335; acetyl-CoA carboxylase carboxyl transferase subunit beta: accD (J3R84_17845); acetyl-CoA carboxylase biotin carboxyl carrier protein: accB (J3R84_05275), J3R84_20165.
  Acetyl-CoA <=> Acetate. Acetyl-CoA + Propanoate <=> Acetate + Propanoyl-CoA (R00928, EC 2.8.3.1). Catalysed by propionate CoA-transferase: J3R84_17485.
  Acetyl-CoA => alpha-Isopropylmalate. alpha-Isopropylmalate + CoA <=> Acetyl-CoA + 3-Methyl-2-oxobutanoic acid + H2O (R01213, EC 2.3.3.13). Catalysed by 2-isopropylmalate synthase: cimA (J3R84_04150), leuA (J3R84_12370).
  (R)-Lactate => Pyruvate. (R)-Lactate + 2 Ferricytochrome c <=> Pyruvate + 2 Ferrocytochrome c + 2 H+ (R00197, EC 1.1.2.4). Catalysed by D-lactate dehydrogenase (cytochrome): J3R84_10875.
  Oxaloacetate <=> Phosphoenolpyruvate. ATP + Oxaloacetate <=> ADP + Phosphoenolpyruvate + CO2 (R00341, EC 4.1.1.49). Catalysed by phosphoenolpyruvate carboxykinase (ATP): J3R84_17915.
  Phosphoenolpyruvate => Pyruvate. Nucleoside triphosphate + Pyruvate <=> NDP + Phosphoenolpyruvate (R02320, EC 2.7.1.40). Catalysed by pyruvate kinase: pyk.
  (S)-Malate <=> Fumarate. (S)-Malate <=> Fumarate + H2O (R01082, EC 4.2.1.2). Catalysed by fumarate hydratase, class II: fumC (J3R84_08215).
  (S)-Lactate => Pyruvate. (S)-Lactate + 2 Ferricytochrome c <=> Pyruvate + 2 Ferrocytochrome c + 2 H+ (R00196, EC 1.1.2.3). Catalysed by L-lactate dehydrogenase (cytochrome): J3R84_12620.
  Ethanol <=> Acetaldehyde. Ethanol + NADP+ <=> Acetaldehyde + NADPH + H+ (R00746, EC 1.1.1.2). Catalysed by alcohol dehydrogenase (NADP+): J3R84_14385.
  Acetaldehyde <=> Acetate. Acetaldehyde + NAD+ + H2O <=> Acetate + NADH + H+ (R00710, EC 1.2.1.3). Catalysed by aldehyde dehydrogenase (NAD+): J3R84_13705, J3R84_21935, J3R84_25600, J3R84_34105, J3R84_34775.
  Acetaldehyde <=> Acetate. Acetaldehyde + NADP+ + H2O <=> Acetate + NADPH + H+ (R00711, EC 1.2.1.-). Catalysed by aldehyde dehydrogenase: J3R84_12180.
  Ethanol <=> Acetaldehyde. Ethanol + NAD+ <=> Acetaldehyde + NADH + H+ (R00754, EC 1.1.1.1). Catalysed by alcohol dehydrogenase: J3R84_03295; S-(hydroxymethyl)glutathione dehydrogenase / alcohol dehydrogenase: J3R84_05635, J3R84_22545, J3R84_32480; alcohol dehydrogenase, propanol-preferring: adhP (J3R84_02045).
  (R)-S-Lactoylglutathione => (R)-Lactate. (R)-S-Lactoylglutathione + H2O <=> Glutathione + (R)-Lactate (R01736, EC 3.1.2.6). Catalysed by hydroxyacylglutathione hydrolase: J3R84_12065, gloB (J3R84_14255).
  Methylglyoxal => Pyruvate. Methylglyoxal + NAD+ + H2O <=> Pyruvate + NADH + H+ (R00203, EC 1.2.1.22). Catalysed by lactaldehyde dehydrogenase / glycolaldehyde dehydrogenase: J3R84_34045.
  (S)-Lactaldehyde => (S)-Lactate. (S)-Lactaldehyde + NAD+ + H2O <=> (S)-Lactate + NADH + H+ (R01446, EC 1.2.1.22). Catalysed by lactaldehyde dehydrogenase / glycolaldehyde dehydrogenase: J3R84_34045.
  (R)-S-Lactoylglutathione <=> Methylglyoxal. (R)-S-Lactoylglutathione <=> Glutathione + Methylglyoxal (R02530, EC 4.4.1.5). Catalysed by lactoylglutathione lyase: J3R84_06595, J3R84_17335, J3R84_23280.

[Other genes on the map]
  J3R84_18225: glyoxylate/hydroxypyruvate reductase
  J3R84_27910: glyoxylate/hydroxypyruvate reductase

[Modules complete in this genome]
  Phosphate acetyltransferase-acetate kinase pathway, acetyl-CoA => acetate (M00579)
  Pyruvate oxidation, pyruvate => acetyl-CoA (M00307)
  CAM (Crassulacean acid metabolism), light (M00169)
